# Icam1
Organism: Rattus norvegicus (translated from human by orthology)
Identifier: Q00238
Protein name: Intercellular adhesion molecule 1

Regulation collected from pathway and interaction resources:
1. Itgal activates Icam1 [BioGRID, CellPhoneDB, DIP, HINT, HPMR, IntAct, KEGG, Lit-BM-17, SIGNOR, SPIKE, Wang; PMID 11786177, 12526797, 16595626, 11279101, 12208882, 22956999, 29997244, 14507735, 16354667, 23994464, 16189514]
2. Itgb2 activates Icam1 [BioGRID, HINT, HPMR, HPRD, InnateDB, SPIKE, Wang; PMID 10352278, 20187292, 7642561, 11279101, 14507735, 16354667, 12208882, 16189514]
3. Itgam activates Icam1 [HPRD, SIGNOR, Wang; PMID 11073102, 9488691, 23994464]
4. A6I9L7 acts on Icam1 [CellPhoneDB, HPRD; PMID 1683685]
5. Adam17 inhibits Icam1 [Sparser, Wang; PMID 22846676]
6. M0R8M5 acts on Icam1 [CellPhoneDB, HPRD; PMID 1683685]
7. Marchf9 inhibits Icam1 [SIGNOR; PMID 17174307]
8. Met acts on Icam1 [Cellinker; PMID 28536399]
9. Myc (Myc proto-oncogene protein) inhibits Icam1 [SPIKE; PMID 17093053]
10. Spnl2 acts on Icam1 [CellPhoneDB, HPRD; PMID 1683685]
11. Tnf (Tumor necrosis factor) activates Icam1 [REACH, Sparser, Wang; PMID 21474822]
12. Signalling regulators without a cited paper, each activates Icam1: A0A8I6A5V4, A6HHD5, A6IU17, A6K8V8, Angpt1, Ccl11, Ccl7, Cd40, Cd40lg, Crp, Csf2, Ctf1, Edn1, Edn3, Fgf2, Fn1, Fosb, Ifng, Il18, Il4, Il5, Mapk1, Nfatc1, Plau, Pmel, Prkca, Prkcb, Prkcd, Prkce, Prkcg, Prkch, Prkcq, Rela, Rhog, Tnfsf12, Tp53, Txlng [Wang]; Nfkb1 [KEGG, Wang]
13. Signalling regulators without a cited paper, each acts on Icam1: Clec4m [Ramilowski2015]
14. Signalling regulators without a cited paper, each inhibits Icam1: Il10, Itga5, Krt5, Nr3c1, Prdx3, Tgfb1 [Wang]
15. Rela induces transcription of Icam1 [ARACNe-GTEx, DoRothEA-A, ExTRI, HTRI, HTRIdb, IntAct, KEGG, NTNU.Curated, ReMap, RegNetwork, TFactS, TRED, TRRUST, DoRothEA confidence A; PMID 10092659, 10228026, 10553096, 10738944, 10837365, 10926553, 10946302, 11401521, 11463837, 11877286, 12490396, 12691701, 15800027, 15843586, 15946255, 15996193, 16105834, 16317091, 16385502, 16453001, 16455661, 16778171, 17121934, 17537731, 17855547, 18285351, 18928584, 19074768, 19278584, 19351910, 20103608, 20173029, 20823682, 22001597, 22337883, 22345292, 22708120, 22901690, 23238746, 7659084, 7822333, 7957928, 9056676, 9188493, 9192770, 9733827, 9831247, 9888295, 9916895]
16. Nfkb1 induces transcription of Icam1 [ARACNe-GTEx, DoRothEA-A, ENCODE-proximal, ExTRI, HTRI, HTRIdb, KEGG, RegNetwork, TFactS, TRED, TRRUST, DoRothEA confidence A; PMID 10092659, 10553096, 10738944, 10837365, 10926553, 10946302, 11198351, 11401521, 11463837, 11877286, 12490396, 12691701, 15480988, 15800027, 15843586, 16105834, 16317091, 16385502, 16453001, 17121934, 17855547, 18285351, 18928584, 19074768, 20103608, 20173029, 22001597, 22708120, 7957928, 9056676, 9188493, 9192770, 9733827, 9888295, 9916895]
17. Rel induces transcription of Icam1 [DoRothEA-A, ExTRI, HTRI, HTRIdb, NTNU.Curated, RegNetwork, TRED, TRRUST, DoRothEA confidence A; PMID 10706725, 10837365, 10926553, 7957928, 9056676, 9442377]
18. Sp1 (Transcription factor Sp1) induces transcription of Icam1 [ExTRI, NTNU.Curated, TRRUST, DoRothEA confidence D; PMID 11788788, 15480988, 15860735, 23098564, 23551616]
19. Jun (Transcription factor Jun) induces transcription of Icam1 [ExTRI, GEREDB, KEGG, NTNU.Curated, RegNetwork, TRED, DoRothEA confidence A; PMID 11356008, 12832416, 20459645, 9218873]
20. A0A8I6ADL6 represses transcription of Icam1 [TRRUST; PMID 12490396, 9733827, 9990039]
21. Egr1 induces transcription of Icam1 [ExTRI, NTNU.Curated, PAZAR, DoRothEA confidence D; PMID 15155664, 8666932, 8773576]
22. Erg represses transcription of Icam1 [ARACNe-GTEx, ExTRI, NTNU.Curated, SIGNOR, TRRUST, DoRothEA confidence A; PMID 20966395, 22235125, 22337883]
23. Ppara (Peroxisome proliferator-activated receptor alpha) represses transcription of Icam1 [ExTRI, GEREDB, NTNU.Curated; PMID 11390509, 17610002, 18981151]
24. Rara induces transcription of Icam1 [ARACNe-GTEx, ExTRI, RegNetwork, TRED, TRRUST, DoRothEA confidence A; PMID 1355009, 7647034, 7914515]
25. Etv5 induces transcription of Icam1 [ExTRI, GOA, NTNU.Curated, TRRUST, DoRothEA confidence D; PMID 15857832, 9572487]
26. Fos (Protein c-Fos) induces transcription of Icam1 [ExTRI, GEREDB, KEGG; PMID 11356008, 9218873]
27. A0A0G2QBZ5 induces transcription of Icam1 [NTNU.Curated; PMID 7647034]
28. A0A8I5ZY95 represses transcription of Icam1 [TRRUST, DoRothEA confidence D; PMID 21953443]
29. A0A8I6A306 represses transcription of Icam1 [TRRUST; PMID 23238746]
30. A6KCU0 induces transcription of Icam1 [RegNetwork, TRED, TRRUST, DoRothEA confidence A; PMID 1355009]
31. Cnot7 represses transcription of Icam1 [GOA; PMID 25038453]
32. Creb1 (Cyclic AMP-responsive element-binding protein 1) induces transcription of Icam1 [ExTRI, NTNU.Curated, RegNetwork, TRED, DoRothEA confidence D; PMID 14754893]
33. ENSRNOG00000069878 represses transcription of Icam1 [TRRUST; PMID 17699163]
34. Ets2 induces transcription of Icam1 [ARACNe-GTEx, ExTRI, GEREDB, TRRUST, DoRothEA confidence A; PMID 9572487]
35. Fev (Protein FEV) represses transcription of Icam1 [PAZAR, SIGNOR, TFactS; PMID 12761502]
36. Hdac1 (Histone deacetylase 1) induces transcription of Icam1 [TRRUST; PMID 12490396]
37. LOC102556096 represses transcription of Icam1 [TRRUST; PMID 17699163]
38. Myc (Myc proto-oncogene protein) induces transcription of Icam1 [ARACNe-GTEx, DoRothEA-A, ENCODE-proximal, HTRI, HTRIdb, RegNetwork, TRED, DoRothEA confidence A; PMID 12695333]
39. Nfatc1 induces transcription of Icam1 [DoRothEA-A, ExTRI, HTRI, HTRIdb, IntAct, TRRUST, DoRothEA confidence A; PMID 19351910]
40. Nr1h4 induces transcription of Icam1 [ExTRI, NTNU.Curated; PMID 15817812]
41. Nr3c1 represses transcription of Icam1 [ExTRI, NTNU.Curated; PMID 7659084]
42. Park7 induces transcription of Icam1 [GOA; PMID 21097510]
43. Rxra induces transcription of Icam1 [ExTRI, NTNU.Curated; PMID 7647034]
44. Spi1 induces transcription of Icam1 [ARACNe-GTEx, ExTRI, PAZAR, RegNetwork, TRED, DoRothEA confidence A; PMID 9572487]
45. Terf2 represses transcription of Icam1 [GOA; PMID 11927518]
46. Twist1 induces transcription of Icam1 [SIGNOR, TRRUST, DoRothEA confidence D; PMID 17487558]
47. Twist2 (Twist-related protein 2) induces transcription of Icam1 [SIGNOR, TRRUST, DoRothEA confidence D; PMID 17487558]
48. Phosphorylation at Tyr518 by Src [PhosphoSite]
49. Binding partners, no direction known: Fgg [HPRD, SPIKE; PMID 7822297, 16189514]; Icam1 [HINT, HPRD; PMID 12526797, 15099525]; Slc3a2 [HPRD, InnateDB; PMID 12716892]